Thiamine diphosphate biosynthesis in Haloplanus salinus

Class: Cofactor biosynthesis. Proteins placed by automatic annotation (unreviewed entries).

Sub-pathway: thiamine phosphate from 4-amino-2-methyl-5-diphosphomethylpyrimidine and 4-methyl-5-(2-phosphoethyl)-thiazole
Step 1 of 1: thiamine phosphate synthase (EC 2.5.1.3). Genes: thiE (DU504_03545, A0A368N7G3)
  2-(2-carboxy-4-methylthiazol-5-yl)ethyl phosphate + 4-amino-2-methyl-5-(diphosphooxymethyl)pyrimidine + 2 H(+) = thiamine phosphate + CO2 + diphosphate [RHEA:47848]
  4-methyl-5-(2-phosphooxyethyl)-thiazole + 4-amino-2-methyl-5-(diphosphooxymethyl)pyrimidine + H(+) = thiamine phosphate + diphosphate [RHEA:22328]
  2-[(2R,5Z)-2-carboxy-4-methylthiazol-5(2H)-ylidene]ethyl phosphate + 4-amino-2-methyl-5-(diphosphooxymethyl)pyrimidine + 2 H(+) = thiamine phosphate + CO2 + diphosphate [RHEA:47844]

Sub-pathway: thiamine diphosphate from thiamine phosphate
Step 1 of 1: thiamine-phosphate kinase (EC 2.7.4.16). Genes: thiL (DU504_05220, A0A368NB10)
  thiamine phosphate + ATP = thiamine diphosphate + ADP [RHEA:15913]

Not placed at a step:
Member: sulfide-dependent adenosine diphosphate thiazole synthase (EC 2.4.2.59). Genes: thi4 (DU504_04140, A0A368NBB1)
  hydrogen sulfide + glycine + NAD(+) = ADP-5-ethyl-4-methylthiazole-2-carboxylate + nicotinamide + 3 H2O + H(+) [RHEA:55704]
